Organism: Ammonifex thiophilus. Proteins placed by automatic annotation (unreviewed entries).

Sub-pathway: L-serine from 3-phospho-D-glycerate
Step 1 of 3: phosphoglycerate dehydrogenase (EC 1.1.1.95); 2-oxoglutarate reductase (EC 1.1.1.399). Genes: DXX99_00470 (A0A3D8P5G9)
  (2R)-3-phosphoglycerate + NAD(+) = 3-phosphooxypyruvate + NADH + H(+) [RHEA:12641]
  (R)-2-hydroxyglutarate + NAD(+) = 2-oxoglutarate + NADH + H(+) [RHEA:49612]

Pathway: L-serine biosynthesis (amino-acid biosynthesis) in Ammonifex thiophilus.
